Pathway: Cationic antimicrobial peptide (CAMP) resistance - Halomonas qaidamensis
KEGG pathway hqd01503
Organism: Halomonas qaidamensis (Prokaryotes > Bacteria > other Gammaproteobacteria > Halomonas)
The steps and any description are KEGG's general ones. This genome's genes are matched to them by orthology.
Class: Human Diseases > Drug resistance: antimicrobial

[Interactions and regulation (reference wiring, genes placed by orthology)]
K1Y77_04715 [acrA]/K1Y77_05570 [acrA]/K1Y77_12725 [acrA] binds K1Y77_04720 [acrB]/K1Y77_05565 [acrB]/K1Y77_12730 [acrB].
The complex of K1Y77_04715 [acrA]/K1Y77_05570 [acrA]/K1Y77_12725 [acrA] + K1Y77_04720 [acrB]/K1Y77_05565 [acrB]/K1Y77_12730 [acrB] binds K1Y77_04710 [tolC]/K1Y77_05390 [tolC].
lpxA activates KDO2-lipid A.

[Genes]
K1Y77_10420: N-acetylmuramoyl-L-alanine amidase [K01448; EC 3.5.1.28]
K1Y77_09705: DegQ family serine endoprotease [K04771; EC 3.4.21.107]
K1Y77_16470: thiol:disulfide interchange protein DsbA/DsbL [K03673; EC 1.8.4.15]
K1Y77_04715: efflux RND transporter periplasmic adaptor subunit [K03585]
K1Y77_05570: efflux RND transporter periplasmic adaptor subunit [K03585]
K1Y77_12725: efflux RND transporter periplasmic adaptor subunit [K03585]
K1Y77_04720: efflux RND transporter permease subunit [K18138]
K1Y77_05565: efflux RND transporter permease subunit [K18138]
K1Y77_12730: efflux RND transporter permease subunit [K18138]
K1Y77_04710: TolC family outer membrane protein [K12340]
K1Y77_05390: TolC family protein [K12340]
lpxA (K1Y77_13925): acyl-ACP--UDP-N-acetylglucosamine O-acyltransferase [K00677; EC 2.3.1.129]
